Organism: Pseudoclavibacter caeni. Proteins placed by automatic annotation (unreviewed entries).

Sub-pathway: biotin from 7,8-diaminononanoate
Step 2 of 2: biotin synthase (EC 2.8.1.6). Genes: bioB (F8O02_08255, A0A7C8BMI4)
  (4R,5S)-dethiobiotin + (sulfur carrier)-SH + 2 reduced [2Fe-2S]-[ferredoxin] + 2 S-adenosyl-L-methionine = (sulfur carrier)-H + biotin + 2 5'-deoxyadenosine + 2 L-methionine + 2 oxidized [2Fe-2S]-[ferredoxin] [RHEA:22060]

Pathway: biotin biosynthesis (cofactor biosynthesis) in Pseudoclavibacter caeni.
